# Cutibacterium acnes TypeIA2 P.acn33

Carbohydrate-active enzymes of this genome, by CAZy family (locus or protein name [GenBank protein]).
Taxonomy ID: 1114966
Lineage: cellular organisms; Bacteria; Bacillati; Actinomycetota; Actinomycetes; Propionibacteriales; Propionibacteriaceae; Cutibacterium; Cutibacterium acnes; Cutibacterium acnes subsp. acnes
Glycoside Hydrolases (GH) in 41 proteins; GlycosylTransferases (GT) in 19 proteins; Polysaccharide Lyases (PL) in 1 proteins; Carbohydrate Esterases (CE) in 5 proteins; Carbohydrate-Binding Modules (CBM) in 4 proteins

GH1 (1): TIA2EST2_05600 [AEW79209.1]
GH2 (2): TIA2EST2_05045 [AEW79098.1]; TIA2EST2_11360 [AEW80332.1]
GH3 (2): TIA2EST2_10495 (fragment) [AEW80159.1]; TIA2EST2_08005 [AEW79677.1]
GH4 (1): TIA2EST2_00285 [AEW78172.1]
GH5 (3): TIA2EST2_07195 [AEW79524.1]; TIA2EST2_10190 [AEW80098.1]; TIA2EST2_03170 [AEW78733.1]
GH13 (6): TIA2EST2_05445 [AEW79178.1]; TIA2EST2_04395 [AEW78972.1]; TIA2EST2_02890 [AEW78681.1]; TIA2EST2_05440 [AEW79177.1]; TIA2EST2_07920 (fragment) [AEW79660.1]; TIA2EST2_07925 (fragment) [AEW79661.1]
GH18 (2): TIA2EST2_04835 [AEW79057.1]; TIA2EST2_07240 [AEW79533.1]
GH20 (2): TIA2EST2_00310 [AEW78177.1]; TIA2EST2_07200 [AEW79525.1]
GH25 (1): TIA2EST2_08070 (fragment) [AEW79690.1]
GH29 (1): TIA2EST2_02985 [AEW78698.1]
GH31 (1): TIA2EST2_11355 [AEW80331.1]
GH33 (2): TIA2EST2_07735 [AEW79628.1]; TIA2EST2_03385 [AEW78772.1]
GH35 (2): TIA2EST2_08855 (fragment) [AEW79843.1]; TIA2EST2_08860 (fragment) [AEW79844.1]
GH35+GH20 (1): TIA2EST2_08865 (fragment) [AEW79845.1]
GH38 (2): TIA2EST2_07190 [AEW79523.1]; TIA2EST2_00290 [AEW78173.1]
GH51 (1): TIA2EST2_11235 (fragment) [AEW80307.1]
GH65 (1): TIA2EST2_05415 [AEW79172.1]
GH77 (1): TIA2EST2_08180 [AEW79712.1]
GH85 (1): TIA2EST2_08790 [AEW79830.1]
GH95 (1): TIA2EST2_00435 [AEW78200.1]
GH123 (1): TIA2EST2_09530 (fragment) [AEW79974.1]
GH125 (1): TIA2EST2_00305 [AEW78176.1]
GH184 (1): TIA2EST2_03100 [AEW78719.1]
GT2 (3): TIA2EST2_08230 [AEW79722.1]; TIA2EST2_05990 [AEW79285.1]; TIA2EST2_08255 [AEW79727.1]
GT4 (7): TIA2EST2_08720 [AEW79816.1]; TIA2EST2_00750 [AEW78261.1]; TIA2EST2_00740 [AEW78259.1]; TIA2EST2_08890 [AEW79848.1]; TIA2EST2_00790 [AEW78269.1]; TIA2EST2_03145 [AEW78728.1]; TIA2EST2_03320 [AEW78761.1]
GT20 (1): TIA2EST2_04700 [AEW79031.1]
GT28 (1): TIA2EST2_03755 [AEW78846.1]
GT35 (1): TIA2EST2_00385 [AEW78192.1]
GT39 (1): TIA2EST2_02535 [AEW78610.1]
GT51 (2): TIA2EST2_00630 [AEW78239.1]; TIA2EST2_10425 [AEW80145.1]
GT87 (1): TIA2EST2_03360 (fragment) [AEW78769.1]
GT119 (2): TIA2EST2_03750 [AEW78845.1]; TIA2EST2_00925 [AEW78296.1]
PL8 (1): TIA2EST2_01795 [AEW78466.1]
CE4 (3): TIA2EST2_10395 [AEW80139.1]; TIA2EST2_10410 [AEW80142.1]; TIA2EST2_01745 [AEW78456.1]
CE7 (1): TIA2EST2_01230 [AEW78355.1]
CE9 (1): TIA2EST2_02330 [AEW78569.1]
CBM32 (1): TIA2EST2_08870 [AEW79846.1]
CBM32+GH101 (1): TIA2EST2_07775 [AEW79636.1]
CBM48+GH13 (2): TIA2EST2_05430 [AEW79175.1]; TIA2EST2_05450 [AEW79179.1]